Isopentenyl diphosphate biosynthesis via mevalonate pathway in Penicillium freii

Class: Isoprenoid biosynthesis. Proteins placed by automatic annotation (unreviewed entries).

Sub-pathway: isopentenyl diphosphate from (R)-mevalonate
Step 1 of 3: mevalonate kinase (EC 2.7.1.36). Genes: ACN42_g8559 (A0A117NM19)
  (R)-mevalonate + ATP = (R)-5-phosphomevalonate + ADP + H(+) [RHEA:17065]
Step 2 of 3: phosphomevalonate kinase (EC 2.7.4.2). Genes: ACN42_g10433 (A0A101MA18)
  (R)-5-phosphomevalonate + ATP = (R)-5-diphosphomevalonate + ADP [RHEA:16341]
Step 3 of 3: diphosphomevalonate decarboxylase (EC 4.1.1.33). Genes: ACN42_g1714 (A0A101MRG3)
  (R)-5-diphosphomevalonate + ATP = isopentenyl diphosphate + ADP + CO2 + phosphate [RHEA:23732]
